Isopentenyl diphosphate biosynthesis via DXP pathway in Afifella marina DSM 2698

Class: Isoprenoid biosynthesis. Proteins placed by automatic annotation (unreviewed entries).

Sub-pathway: isopentenyl diphosphate from 1-deoxy-D-xylulose 5-phosphate
Step 1 of 6: 1-deoxy-D-xylulose-5-phosphate reductoisomerase (EC 1.1.1.267). Genes: dxr (SAMN03080610_02216, A0A1G5NL34)
  2-C-methyl-D-erythritol 4-phosphate + NADP(+) = 1-deoxy-D-xylulose 5-phosphate + NADPH + H(+) [RHEA:13717]
Step 3 of 6: 4-(cytidine 5'-diphospho)-2-C-methyl-D-erythritol kinase (EC 2.7.1.148). Genes: ispE (SAMN03080610_00388, A0A1G5MAK0)
  4-CDP-2-C-methyl-D-erythritol + ATP = 4-CDP-2-C-methyl-D-erythritol 2-phosphate + ADP + H(+) [RHEA:18437]
Step 4 of 6: 2-C-methyl-D-erythritol 2,4-cyclodiphosphate synthase (EC 4.6.1.12); 2-C-methyl-D-erythritol 4-phosphate cytidylyltransferase (EC 2.7.7.60). Genes: ispDF (SAMN03080610_02063, A0A1G5NJ78)
  4-CDP-2-C-methyl-D-erythritol 2-phosphate = 2-C-methyl-D-erythritol 2,4-cyclic diphosphate + CMP [RHEA:23864]
  2-C-methyl-D-erythritol 4-phosphate + CTP + H(+) = 4-CDP-2-C-methyl-D-erythritol + diphosphate [RHEA:13429]
Step 5 of 6: (E)-4-hydroxy-3-methylbut-2-enyl-diphosphate synthase (flavodoxin) (EC 1.17.7.3). Genes: ispG (SAMN03080610_03191, A0A1G5P4E2)
  (2E)-4-hydroxy-3-methylbut-2-enyl diphosphate + oxidized [flavodoxin] + H2O + 2 H(+) = 2-C-methyl-D-erythritol 2,4-cyclic diphosphate + reduced [flavodoxin] [RHEA:43604]
Step 6 of 6: 4-hydroxy-3-methylbut-2-enyl diphosphate reductase (EC 1.17.7.4). Genes: ispH (SAMN03080610_00736, A0A1G5MJK0)
  isopentenyl diphosphate + 2 oxidized [2Fe-2S]-[ferredoxin] + H2O = (2E)-4-hydroxy-3-methylbut-2-enyl diphosphate + 2 reduced [2Fe-2S]-[ferredoxin] + 2 H(+) [RHEA:24488]
  dimethylallyl diphosphate + 2 oxidized [2Fe-2S]-[ferredoxin] + H2O = (2E)-4-hydroxy-3-methylbut-2-enyl diphosphate + 2 reduced [2Fe-2S]-[ferredoxin] + 2 H(+) [RHEA:24825]
Step 6 of 6: 4-hydroxy-3-methylbut-2-enyl diphosphate reductase (EC 1.17.7.4). Genes: ispH (SAMN03080610_03006, A0A1G5P0W1)
  dimethylallyl diphosphate + 2 oxidized [2Fe-2S]-[ferredoxin] + H2O = (2E)-4-hydroxy-3-methylbut-2-enyl diphosphate + 2 reduced [2Fe-2S]-[ferredoxin] + 2 H(+) [RHEA:24825]
  isopentenyl diphosphate + 2 oxidized [2Fe-2S]-[ferredoxin] + H2O = (2E)-4-hydroxy-3-methylbut-2-enyl diphosphate + 2 reduced [2Fe-2S]-[ferredoxin] + 2 H(+) [RHEA:24488]
